One subsystem of AGORA2 Ochrobactrum anthropi CTS 325, a genome-scale metabolic model of Ochrobactrum anthropi CTS 325, version 2.01: 20 reactions and 22 genes.
Reactions are grouped by the subsystem they have in other AGORA2 strains.

1. ATP synthase (four protons for one ATP), periplasmatic
   ADP [cytoplasm] + 4 H+ [periplasm] + phosphate [cytoplasm] → ATP [cytoplasm] + H2O [cytoplasm] + 3 H+ [cytoplasm]

2. cytochrome-c oxidase (2 protons), EC 1.9.3.1
   2 Ferrocytochrome C + 2 H+ + 0.5 O2 → 2 Ferricytochrome c + H2O  (cytoplasm)
   Genes: Q7K_RS0104870 or Q7K_RS0104280 or Q7K_RS0110325 or Q7K_RS0104875 or Q7K_RS0104285 or Q7K_RS0104290 or Q7K_RS0104295 or Q7K_RS0104895

3. cytochrome-c oxidase (H+/e- = 2), periplasmatic
   2 Ferrocytochrome C [cytoplasm] + 6 H+ [cytoplasm] + 0.5 O2 [cytoplasm] → 2 Ferricytochrome c [cytoplasm] + H2O [cytoplasm] + 4 H+ [periplasm]

4. cytochrome oxidase bd (ubiquinol-8: 2 protons), periplasmatic
   2 H+ [cytoplasm] + 0.5 O2 [cytoplasm] + Ubiquinol-8 [cytoplasm] → H2O [cytoplasm] + 2 H+ [periplasm] + Ubiquinone-8 [cytoplasm]

5. formate dehydrogenase (quinone-8: 2 protons), periplasmatic
   Formate [cytoplasm] + 3 H+ [cytoplasm] + Ubiquinone-8 [cytoplasm] → CO2 [cytoplasm] + 2 H+ [periplasm] + Ubiquinol-8 [cytoplasm]

6. Fe2 NAD oxidoreductase
   2 Fe2+ + H+ + NAD+ ⇌ 2 Fe3+ + NADH  (cytoplasm)
   Genes: Q7K_RS0101490

7. flavin reductase (NAD), EC 1.5.1.36, 1.5.1.41
   H+ + NADH + Riboflavin → NAD+ + Reduced riboflavin  (cytoplasm)
   Genes: Q7K_RS0108700

8. ferredoxin oxidoreductase, EC 1.18.1.2
   Reduced ferredoxin + NADP+ ⇌ Oxidized ferredoxin + H+ + NADPH  (cytoplasm)
   Genes: WP_010658256.1 or Q7K_RS0104110

9. hydrogenase (ubiquinone-8: 2 protons), periplasmatic
   Hydrogen [cytoplasm] + 2 H+ [cytoplasm] + Ubiquinone-8 [cytoplasm] → 2 H+ [periplasm] + Ubiquinol-8 [cytoplasm]

10. NADH dehydrogenase (ubiquinone-8 ), EC 1.6.5.3
   H+ + NADH + Ubiquinone-8 → NAD+ + Ubiquinol-8  (cytoplasm)
   Genes: IR196_RS02590 [WP_010658680.1] or Q7K_RS0106295 or Q7K_RS0115200

11. NADH dehydrogenase (ubiquinone-8 & 3.5 protons), periplasmatic
   4.5 H+ [cytoplasm] + NADH [cytoplasm] + Ubiquinone-8 [cytoplasm] → 3.5 H+ [periplasm] + NAD+ [cytoplasm] + Ubiquinol-8 [cytoplasm]

12. NADH dehydrogenase (demethylmenaquinone-8 & 2.8 protons), periplasmatic
   2-Demethylmenaquinone 8 [cytoplasm] + 3.8 H+ [cytoplasm] + NADH [cytoplasm] → 2-Demethylmenaquinol 8 [cytoplasm] + 2.8 H+ [periplasm] + NAD+ [cytoplasm]

13. NADH dehydrogenase (demethylmenaquinone-8 & 0 protons), EC 1.6.5.3
   2-Demethylmenaquinone 8 + H+ + NADH → 2-Demethylmenaquinol 8 + NAD+  (cytoplasm)
   Genes: IR196_RS02590 [WP_010658680.1] or Q7K_RS0106295 or Q7K_RS0115200

14. Nitrate reductase (Ubiquinol-8), periplasmatic
   2 H+ [cytoplasm] + Nitrate [cytoplasm] + Ubiquinol-8 [cytoplasm] → H2O [cytoplasm] + 2 H+ [periplasm] + Nitrite [cytoplasm] + Ubiquinone-8 [cytoplasm]

15. sn-glycerol 3-phosphate:quinone oxidoreductase
   Glycerol 3-phosphate + Chinone ⇌ Dihydroxyacetone phosphate + Hydroquinone  (cytoplasm)
   Genes: WP_010660878.1 or WP_010661041.1 or IR196_RS21525 [WP_010657554.1] or glpD [WP_010658040.1] or Q7K_RS0117895 or IR196_RS07725 [WP_010660870.1] or Q7K_RS0118740

16. Cytochrome oxidase, proton pump (Menaquinol), periplasmatic
   4 H+ [cytoplasm] + Menaquinol 8 [cytoplasm] + 0.5 O2 [cytoplasm] → H2O [cytoplasm] + 4 H+ [periplasm] + Menaquinone 8 [cytoplasm]

17. NADH dehydrogenase (menaquinone-8 & 0 protons), EC 1.6.5.3
   H+ + Menaquinone 8 + NADH → Menaquinol 8 + NAD+  (cytoplasm)
   Genes: Q7K_RS0115200 or IR196_RS02590 [WP_010658680.1] or Q7K_RS0106295

18. cytochrome oxidase bd (menaquinol-8: 2 protons), periplasmatic
   2 H+ [cytoplasm] + Menaquinol 8 [cytoplasm] + 0.5 O2 [cytoplasm] → H2O [cytoplasm] + 2 H+ [periplasm] + Menaquinone 8 [cytoplasm]

19. NADH dehydrogenase (menaquinone-8 & 2 protons), periplasmatic
   3 H+ [cytoplasm] + Menaquinone 8 [cytoplasm] + NADH [cytoplasm] → 2 H+ [periplasm] + Menaquinol 8 [cytoplasm] + NAD+ [cytoplasm]

20. Nitrate reductase (Menaquinol-8), periplasmatic
   2 H+ [cytoplasm] + Menaquinol 8 [cytoplasm] + Nitrate [cytoplasm] → H2O [cytoplasm] + 2 H+ [periplasm] + Menaquinone 8 [cytoplasm] + Nitrite [cytoplasm]

Genes: Q7K_RS0104870, Q7K_RS0104280, Q7K_RS0110325, Q7K_RS0104875, Q7K_RS0104285, Q7K_RS0104290, Q7K_RS0104295, Q7K_RS0104895, Q7K_RS0101490, Q7K_RS0108700, WP_010658256.1, Q7K_RS0104110, Q7K_RS0115200, IR196_RS02590, Q7K_RS0106295, WP_010660878.1, WP_010661041.1, IR196_RS21525, glpD, Q7K_RS0117895, IR196_RS07725, Q7K_RS0118740

Subsystem: Respiration